A KEGG organism pathway
Organism: Polynucleobacter corsicus (Prokaryotes > Bacteria > Betaproteobacteria > Polynucleobacter)
Projected from a reference pathway through KEGG orthologs, so not all of it need apply to this organism.

Genes:
- C2747_09100: response regulator transcription factor [K07690]

This pathway is Pertussis - Polynucleobacter corsicus.
KEGG pathway pcos05133
Class: Human Diseases > Infectious disease: bacterial
